Hippo signaling pathway - fly - Cricetulus griseus (Chinese hamster)
KEGG pathway cge04391
Organism: Cricetulus griseus (Chinese hamster) (Eukaryotes > Animals > Mammals > Rodents)
Genes are placed on KEGG's reference pathway by orthology. The organism may not use every step.
Class: Environmental Information Processing > Signal transduction

Hippo signaling is an evolutionarily conserved signaling pathway that controls organ size during development from flies to humans. The core of the drosophila pathway is a kinase cascade consisting of four proteins including Hippo, Salvador, Warts and Mats. Upon activation by stimuli such as high cell density in cell culture, the Hippo pathway kinase cascade phosphorylates and inhibits the transcriptional co-activator Yorkie, thereby promoting cell apoptosis and restricting organ size overgrowth. When the Hippo pathway is inactivated, Yorkie translocates into the nucleus to bind to transcriptional factors to promote cell growth and proliferation.

Interactions and regulation (reference wiring, genes placed by orthology):
  Key: -> activation, -| inhibition, => induced expression, =| repressed expression, --- binding, -+- dissociation, ..> indirect effect, -/- lost interaction, ... state change.
  Fjx1 -| Dchs1/Dchs2
  Dchs1/Dchs2 --- Fat4
  100766643 [CSNK1E] -> Fat4 (phosphorylation)
  Lix1l -> Fat4
  Llgl2/Llgl1 -| Prkci
  Prkci -> Rassf4/Rassf2 (indirect effect)
  Rassf4/Rassf2 -| Stk3
  Stk3 -> Lats1/Lats2; Mob1b/Mob1a (phosphorylation)
  Lats1/Lats2 -| Yap1 (phosphorylation)
  Actb/Actg1/113834584 [ACTB_G1] -| Lats1/Lats2 (indirect effect)
  Rere --- Fat4
  Fjx1 -> Fat4
  Tp63 -> Stk3
  Mapk9/Mapk8/100754361 [JNK] -| Lats1/Lats2 (indirect effect)
  Nf2 --- Wwc1
  Nf2 -> Sav1
  Wwc1 -> Sav1
  the complex of Yap1 + Tead2 group (Tead2, Tead1, Tead4, Tead3) => Ccne1/Ccne2; Myc; Wwc1; Fjx1; Crb1/Crb2; Wnt1
  Crb1/Crb2 --- Crb1/Crb2
  Limd1/Wtip/Ajuba -| Sav1; Lats1/Lats2
  Llgl2/Llgl1 -| Yap1 (indirect effect)
  the complex of Tshz1/Tshz3/Tshz2 + Yap1 => Myc

Genes:
  Wnt1 (100766046): proto-oncogene Wnt-1 [K03209]
  Ppp2r1b (100771272): serine/threonine-protein phosphatase 2A 65 kDa regulatory subunit A beta isoform isoform X2 [K03456]
  Ppp2r1a (100773447): serine/threonine-protein phosphatase 2A 65 kDa regulatory subunit A alpha isoform isoform X2 [K03456]
  Pard3 (100765823): partitioning defective 3 homolog isoform X20 [K04237]
  Ppp2r2c (100750924): protein phosphatase 2, regulatory subunit B, gamma isoform X2 [K04354]
  Ppp2r2a (100758873): serine/threonine-protein phosphatase 2A 55 kDa regulatory subunit B alpha isoform isoform X2 [K04354]
  Ppp2r2b (100763205): serine/threonine-protein phosphatase 2A 55 kDa regulatory subunit B beta isoform isoform X3 [K04354]
  100774343: serine/threonine-protein phosphatase 2A 55 kDa regulatory subunit B delta isoform isoform X5 [K04354]
  Myc (100773301): myc proto-oncogene protein isoform X2 [K04377]
  Ppp2cb (100757400): serine/threonine-protein phosphatase 2A catalytic subunit beta isoform isoform X2 [K04382; EC 3.1.3.16]
  103164195: serine/threonine-protein phosphatase 2A catalytic subunit alpha isoform isoform X2 [K04382; EC 3.1.3.16]
  Ppp2ca (118237628): serine/threonine-protein phosphatase 2A catalytic subunit alpha isoform isoform X2 [K04382; EC 3.1.3.16]
  Stk3 (100763795): serine/threonine-protein kinase 3 isoform X3 [K04412]
  100754361: mitogen-activated protein kinase 10 isoform X5 [K04440; EC 2.7.11.24]
  Mapk9 (100764964): mitogen-activated protein kinase 9 isoform X1 [K04440; EC 2.7.11.24]
  Mapk8 (100771734): mitogen-activated protein kinase 8 isoform X1 [K04440; EC 2.7.11.24]
  100756412: Unknown LOW QUALITY PROTEIN: mothers against decapentaplegic homolog 1 isoform X2 [K04676]
  Smad1 (100768619): mothers against decapentaplegic homolog 1 isoform X2 [K04676]
  100774946: Unknown mothers against decapentaplegic homolog 1 isoform X2 [K04676]
  113830739: Unknown mothers against decapentaplegic homolog 1 isoform X1 [K04676]
  113830754: Unknown mothers against decapentaplegic homolog 1-like [K04676]
  113837941: Unknown mothers against decapentaplegic homolog 1-like [K04676]
  113837974: Unknown LOW QUALITY PROTEIN: mothers against decapentaplegic homolog 1-like [K04676]
  113838058: Unknown mothers against decapentaplegic homolog 1-like [K04676]
  113838231: Unknown mothers against decapentaplegic homolog 1-like isoform X3 [K04676]
  113838323: Unknown LOW QUALITY PROTEIN: mothers against decapentaplegic homolog 1-like [K04676]
  113838325: Unknown mothers against decapentaplegic homolog 1-like isoform X2 [K04676]
  113838327: Unknown mothers against decapentaplegic homolog 1-like [K04676]
  113838332: Unknown LOW QUALITY PROTEIN: mothers against decapentaplegic homolog 1-like [K04676]
  113838333: Unknown mothers against decapentaplegic homolog 1-like [K04676]
  113838335: Unknown mothers against decapentaplegic homolog 1-like isoform X1 [K04676]
  113838575: Unknown LOW QUALITY PROTEIN: mothers against decapentaplegic homolog 1-like [K04676]
  113838576: Unknown mothers against decapentaplegic homolog 1-like [K04676]
  113838579: Unknown LOW QUALITY PROTEIN: mothers against decapentaplegic homolog 1-like [K04676]
  113838585: Unknown LOW QUALITY PROTEIN: mothers against decapentaplegic homolog 1-like [K04676]
  113838617: Unknown mothers against decapentaplegic homolog 1-like isoform X1 [K04676]
  113838618: Unknown mothers against decapentaplegic homolog 1-like [K04676]
  113838655: Unknown mothers against decapentaplegic homolog 1-like [K04676]
  113838723: Unknown mothers against decapentaplegic homolog 1-like isoform X1 [K04676]
  113838725: Unknown mothers against decapentaplegic homolog 1-like isoform X3 [K04676]
  113838760: Unknown LOW QUALITY PROTEIN: mothers against decapentaplegic homolog 1-like [K04676]
  113838795: Unknown mothers against decapentaplegic homolog 1-like [K04676]
  113838826: Unknown mothers against decapentaplegic homolog 1-like [K04676]
  113838851: Unknown LOW QUALITY PROTEIN: mothers against decapentaplegic homolog 1-like [K04676]
  113838868: Unknown LOW QUALITY PROTEIN: mothers against decapentaplegic homolog 1-like [K04676]
  113838875: Unknown mothers against decapentaplegic homolog 1-like [K04676]
  113838915: Unknown LOW QUALITY PROTEIN: mothers against decapentaplegic homolog 1-like [K04676]
  113838959: Unknown mothers against decapentaplegic homolog 1-like isoform X1 [K04676]
  113839010: Unknown mothers against decapentaplegic homolog 1-like [K04676]
  113839037: Unknown mothers against decapentaplegic homolog 1-like [K04676]
  113839048: Unknown LOW QUALITY PROTEIN: mothers against decapentaplegic homolog 1-like [K04676]
  113839079: Unknown LOW QUALITY PROTEIN: mothers against decapentaplegic homolog 1-like [K04676]
  113839093: Unknown mothers against decapentaplegic homolog 1-like isoform X3 [K04676]
  113839150: Unknown mothers against decapentaplegic homolog 1-like [K04676]
  118239754: Unknown LOW QUALITY PROTEIN: mothers against decapentaplegic homolog 1-like [K04676]
  118239765: Unknown LOW QUALITY PROTEIN: mothers against decapentaplegic homolog 1-like [K04676]
  Rere (100770191): arginine-glutamic acid dipeptide repeats protein isoform X4 [K05628]
  Actb (100689477): actin, cytoplasmic 1 [K05692]
  Actg1 (113830633): actin, cytoplasmic 2 isoform X2 [K05692]
  113834584: actin, cytoplasmic 2-like [K05692]
  Prkci (100765819): protein kinase C iota type isoform X1 [K06069; EC 2.7.11.13]
  Pals1 (100762203): MAGUK p55 subfamily member 5 isoform X1 [K06091]
  Pard6b (100761364): partitioning defective 6 homolog beta isoform X2 [K06093]
  Pard6a (100763804): partitioning defective 6 homolog alpha isoform X1 [K06093]
  Llgl2 (100755620): LLGL scribble cell polarity complex component 2 [K06094]
  Llgl1 (100755918): lethal(2) giant larvae protein homolog 1 isoform X2 [K06094]
  Mpdz (100752160): multiple PDZ domain protein isoform X1 [K06095]
  Ccne1 (100753358): G1/S-specific cyclin-E1 isoform X2 [K06626]
  Ccne2 (100760464): G1/S-specific cyclin-E2 isoform X3 [K06626]
  100753603: 14-3-3 protein epsilon isoform X2 [K06630]
  Mob1b (100751008): MOB kinase activator 1B isoform X1 [K06685]
  Mob1a (100771226): MOB kinase activator 1A isoform X2 [K06685]
  Lats1 (100758732): serine/threonine-protein kinase LATS1 [K08791; EC 2.7.11.1]
  Lats2 (100760686): serine/threonine-protein kinase LATS2 [K08791; EC 2.7.11.1]
  100766643: casein kinase I isoform X4 [K08960; EC 2.7.11.1]
  Tshz1 (100752361): teashirt homolog 1 isoform X2 [K09236]
  Tshz3 (100759329): teashirt homolog 3 isoform X2 [K09236]
  Tshz2 (100759966): LOW QUALITY PROTEIN: teashirt homolog 2 [K09236]
  Tead2 (100755590): transcriptional enhancer factor TEF-4 isoform X2 [K09448]
  Tead1 (100762354): transcriptional enhancer factor TEF-1 isoform X1 [K09448]
  Tead4 (100763265): transcriptional enhancer factor TEF-3 isoform X5 [K09448]
  Tead3 (100765268): transcriptional enhancer factor TEF-5 isoform X1 [K09448]
  Rassf4 (100758323): ras association domain-containing protein 4 isoform X1 [K09851]
  Rassf2 (100762209): ras association domain-containing protein 2 [K09851]
  Tp63 (100772309): tumor protein 63 isoform X1 [K10149]
  Dlg1 (100774630): disks large homolog 1 isoform X1 [K12076]
  Scrib (100758586): protein scribble homolog isoform X7 [K16175]
  Ywhaq (100751694): 14-3-3 protein theta [K16197]
  Ywhab (100757122): 14-3-3 protein beta/alpha [K16197]
  100758637: 14-3-3 protein theta [K16197]
  Ywhaz (100766119): 14-3-3 protein zeta/delta [K16197]
  Dchs1 (100760642): protocadherin-16 isoform X2 [K16507]
  Dchs2 (100774272): protocadherin-23 [K16507]
  Fat4 (100769423): protocadherin Fat 4 [K16669]
  Lix1l (100773392): LIX1-like protein isoform X2 [K16673]
  Fjx1 (100756899): four-jointed box protein 1 isoform X2 [K16674]
  Zdhhc18 (100771709): palmitoyltransferase ZDHHC18 isoform X2 [K16675; EC 2.3.1.225]
  Zdhhc14 (100773605): probable palmitoyltransferase ZDHHC14 isoform X2 [K16675; EC 2.3.1.225]
  Lpp (100753874): lipoma-preferred partner isoform X3 [K16676]
  Crb1 (100765149): protein crumbs homolog 1 [K16681]
  Crb2 (100774304): protein crumbs homolog 2 isoform X2 [K16681]
  Limd1 (100759535): LIM domain-containing protein 1 isoform X1 [K16682]
  Wtip (100764082): LOW QUALITY PROTEIN: Wilms tumor protein 1-interacting protein isoform X2 [K16682]
  Ajuba (103158564): LIM domain-containing protein ajuba isoform X2 [K16682]
  Nf2 (100774197): merlin isoform X1 [K16684]
  Wwc1 (113836658): protein KIBRA isoform X3 [K16685]
  Sav1 (100766170): protein salvador homolog 1 isoform X2 [K16686]
  Yap1 (100761993): transcriptional coactivator YAP1 isoform X5 [K16687]
  Dlg5 (100762401): disks large homolog 5 isoform X2 [K24050]
